Organism: Phytophthora infestans T30-4. Proteins placed by automatic annotation (unreviewed entries).

Other members. Genes: PITG_03593 (D0MY04), PITG_03599 (D0MY09)

Pathway: L-alanine degradation via transaminase pathway (amino-acid degradation) in Phytophthora infestans T30-4.
